Glyoxylate and dicarboxylate metabolism in Eubacterium callanderi
Subsystem of KBase model GCF_000152245.2, a genome-scale metabolic model of Eubacterium callanderi. It holds 9 reactions and 12 genes.
The model file names no subsystems; reactions are grouped by the subsystem or pathway that their identifiers have in BiGG, VMH, KEGG or MetaCyc, so a group may be only a fragment of its pathway.

- (R)-3-Hydroxybutanoyl-CoA <-> H2O + Crotonyl-CoA in the cytosol. (3R)-3-Hydroxybutanoyl-CoA hydro-lyase (EC 4.2.1.55), encoded by ELI_RS16925 and ELI_RS02375.
- NAD + Glycerate <-> NADH + H+ + Tartronate semialdehyde in the cytosol. (R)-Glycerate:NAD+ oxidoreductase (EC 1.1.1.60), encoded by ELI_RS16115 and garR.
- NADP + Glycerate <-> NADPH + H+ + Tartronate semialdehyde in the cytosol. (R)-Glycerate:NADP+ oxidoreductase (EC 1.1.1.60), encoded by ELI_RS16115 and garR.
- Tartrate -> H2O + Oxaloacetate in the cytosol. (R,R)-tartrate hydro-lyase (oxaloacetate-forming) (EC 4.2.1.32), encoded by ELI_RS07455 or ELI_RS07450.
- NAD + Formate -> NADH + CO2 in the cytosol. Formate:NAD+ oxidoreductase (EC 1.17.1.9, 1.2.1.2), encoded by fdhD.
- H2O + 2-Phosphoglycolate -> Phosphate + Glycolate in the cytosol. 2-Phosphoglycolate phosphohydrolase (EC 3.1.3.18), encoded by ELI_RS03085 and ELI_RS17580 and ELI_RS01595 and ELI_RS01380.
- NADP + Glycolate <-> NADPH + Glyoxalate + H+ in the cytosol. Glycolate:NADP+ oxidoreductase (EC 1.1.1.26, 1.1.1.79), encoded by ELI_RS01260.
- NAD + Glycolate <-> NADH + Glyoxalate + H+ in the cytosol. Glycolate:NAD+ oxidoreductase (EC 1.1.1.26, 1.1.1.29, 1.1.99.14), encoded by ELI_RS01260.
- H2O + NAD + Glycolaldehyde -> NADH + 2 H+ + Glycolate in the cytosol. glycolaldehyde:NAD+ oxidoreductase (EC 1.2.1.21), no gene assigned.